Organism: Vigna radiata
Source: PlantRegMap
Method: promoter motif matches that lie in conserved elements or pass the FunTFBS conservation filter

Targets with a functional binding site (FunTFBS) (9):
Vradi03g05080, Vradi04g04950, Vradi08g16240, Vradi04g10860, Vradi06g09040, Vradi04g05020, Vradi06g04480, Vradi03g03530, Vradi04g00600

Targets with a motif in a conserved element (36):
Vradi0083s00100, Vradi0137s00040, Vradi01g10340, Vradi02g01110, Vradi02g03410, Vradi02g06230, Vradi02g14420, Vradi03g09880, Vradi04g01770, Vradi04g08160, Vradi05g10980, Vradi05g16450, Vradi05g19100, Vradi06g03560, Vradi06g04590, Vradi07g08580, Vradi07g13590, Vradi07g15680, Vradi07g20200, Vradi07g22990, Vradi07g25330, Vradi07g30630, Vradi07g30640, Vradi07g30910, Vradi08g02430,
Vradi08g03470, Vradi08g05930, Vradi08g12190, Vradi08g13590, Vradi08g18780, Vradi10g06390, Vradi10g12420, Vradi11g00740, Vradi11g04880, Vradi11g05760, Vradi11g11170

Regulon: Vradi11g08310 targets
